luteolin biosynthesis

Organism: Brassica rapa ssp. Pekinensis
Source: ChinesecabbageCyc enzyme list, placed on PMN pathways by enzyme name (computationally predicted pathway/genome database)

Reactions in order:
1. (2S)-naringenin + 2-oxoglutarate + dioxygen => apigenin + succinate + CO2 + H2O + H+ (EC 1.14.11.22; RXN-7686)
   no enzyme is linked to this step in the database
2. (2S)-naringenin + dioxygen + NADPH => apigenin + NADP+ + 2 H2O (EC 1.14.13; RXN-7650)
   no enzyme is linked to this step in the database
3. apigenin + a reduced [NADPH-hemoprotein reductase] + dioxygen => luteolin + an oxidized [NADPH-hemoprotein reductase] + H2O (EC 1.14.14.82; RXN66-587)
   no enzyme is linked to this step in the database
   follows step 1
4. (2S)-naringenin + dioxygen + NADPH => (2S)-eriodictyol + NADP+ + H2O (EC 1.14.14.82; RXN-7652)
   enzyme: flavonoid 3'-monooxygenase, encoded by BRAA04G001150.3.5C, BRAA09G053210.3.5C, BRAA10G030330.3.5C, BRAA04G033350.3.5C, BRAA05G001160.3.5C, BRAA09G061850.3.5C, BRAA09G067740.3.5C, BRAA10G000690.3.5C, BRAA06G009950.3.5C, BRAA07G039160.3.5C, BRAA02G022920.3.5C, BRAA02G022930.3.5C
5. (2S)-eriodictyol + 2-oxoglutarate + dioxygen => luteolin + succinate + CO2 + H2O (EC 1.14.11.22; RXN-7687)
   no enzyme is linked to this step in the database
6. H+ + (2S)-eriodictyol + NADPH + dioxygen => luteolin + NADP+ + 2 H2O (EC 1.14.13; RXN-7653)
   no enzyme is linked to this step in the database
   follows step 4

Genes (12): BRAA04G001150.3.5C, BRAA09G053210.3.5C, BRAA10G030330.3.5C, BRAA04G033350.3.5C, BRAA05G001160.3.5C, BRAA09G061850.3.5C, BRAA09G067740.3.5C, BRAA10G000690.3.5C, BRAA06G009950.3.5C, BRAA07G039160.3.5C, BRAA02G022920.3.5C, BRAA02G022930.3.5C

Identifier: PWY-5060
Pathway class: Flavone Biosynthesis
Linked pathways: (2S)-naringenin -> flavonoid biosynthesis
Evidence in the reference record: experimental
References: PMID 10652133, 3738520, 11130659, 11516175, 16137727, 2221917, 12782296, 11773526

Summary (from the reference record of this pathway):
General background: Flavones such as apigenin and luteolin represent one of the most abundant and important subclasses of the 9000 flavonoids described so far [PMID 10652133]. Flavones belong to the most widespread compounds in plants and have been found in all major land-plant lineages. The biosynthesis of flavones has been studied intensively because of their contribution to unique physiological and developmental processes in plants. Luteolin has a defined role as a signalling molecule involved in the induction and expression of nodulation genes [PMID 3738520]. Flavones in general have been demonstrated to be significantly involved in the evolvement of the preferred attractant for bee pollinators, i.e. blue flower colours which are restricted to the higher developed angiosperm plant families [PMID 11130659]. In addition, flavones possess antioxidative activity [PMID 11516175] frequently employed in the prevention of cancer and coronary heart disease [PMID 16137727]. About the pathway: The oxidation of flavanones to flavones is catalyzed by flavone synthases introducing a double bound between the C atoms 2 and 3 of the C-ring. Interestingly, the biosynthesis of flavone is carried out by two completely different flavone synthases, i.e. flavone synthase I (EC 1.14.11.22) and flavone synthase II. While flavone synthase II (FNS II), a membrane bound cytochrome P450 dependent monooxygenase is found in many plant families the soluble dioxygenase flavone synthase I (FNS I) has only been isolated from members of the Apiacea family to date [PMID 2221917]. FNS I belongs to the family of 2-oxoglutarate-dependent dioxygenases which are involved in many different metabolic processes of plants, bacteria, fungi and animals [PMID 11516175]. Among the five 2-oxoglutarate-dependent enzymes involved in flavonoid biosynthesis (compare flavonol biosynthesis) FNS I is considered highly pathway specific because of its distinct substrate specificity [PMID 12782296]. The flavone synthases I and II catalyze the 2,3-desaturation of the flavanone in one step, i.e. the formation of apigenin from naringnin and luteollin from eriodictyol, respectively (this pathway). Although it had been suggested that FSN I may catalyze a sequential C3 hydroxylation and dehydration a vicinal desaturation without the release of a free intermediate was experimentally verified [PMID 12782296]. The formation of the dihydroxylated B-ring compound luteolin requires an additional hydroxylation step carried out by the cytochrome P450 dependent monooxygenase flavonoid 3'(β)-hydroxylase [PMID 11773526]. The two possible routes leading to luteolin (via eridictyol or apigenin) are displayed in this pathway.
